Mismatch repair - Sulfonitrofixus jiaomeiensis
KEGG pathway sji03430
Organism: Sulfonitrofixus jiaomeiensis (Prokaryotes > Bacteria > Campylobacterota > Sulfonitrofixus)
Genes are placed on KEGG's reference pathway by orthology. The organism may not use every step.
Only part of this genome's gene assignments is listed here.
Class: Genetic Information Processing > Replication and repair

Genes
- ligA (WCY20_09210): DNA ligase (NAD+) [K01972; EC 6.5.1.2]
- dnaE (WCY20_08675): DNA polymerase III subunit alpha [K02337; EC 2.7.7.7]
- dnaN (WCY20_00010): DNA polymerase III subunit beta [K02338; EC 2.7.7.7]
- WCY20_10375: 3'-5' exonuclease [K02342; EC 2.7.7.7]
- WCY20_11120: DNA polymerase III subunit gamma/tau [K02343; EC 2.7.7.7]
- WCY20_09685: DNA mismatch repair protein [K03555]
- xseA (WCY20_03840): exodeoxyribonuclease VII large subunit [K03601; EC 3.1.11.6]
- xseB (WCY20_09315): exodeoxyribonuclease VII small subunit [K03602; EC 3.1.11.6]
- WCY20_11590: UvrD-helicase domain-containing protein [K03657; EC 5.6.2.4]
- recJ (WCY20_13965): single-stranded-DNA-specific exonuclease [K07462; EC 3.1.-.-]
